One subsystem of EMBL GEMs Psychromonas arctica DSM 14288, a genome-scale metabolic model of Psychromonas arctica DSM 14288: 12 reactions and 20 genes.
The model file names no subsystems; reactions are grouped by the subsystem or pathway that their identifiers have in BiGG, VMH, KEGG or MetaCyc, so a group may be only a fragment of its pathway.

reaction | equation | compartment | EC | gene rule | PMID
Fumarate reductase | Fumarate + Menaquinol 8 → Menaquinone 8 + Succinate | cytosol | - | WP_028867303.1 and WP_028867304.1 and WP_028867305.1 and WP_051368907.1 | -
Succinyl-CoA synthetase (ADP-forming) | ATP + CoA + Succinate ⇌ ADP + Phosphate + Succinyl-CoA | cytosol | 6.2.1.5 | WP_028866930.1 and WP_028866931.1 | -
Fumarate reductase | 2-Demethylmenaquinol 8 + Fumarate → 2-Demethylmenaquinone 8 + Succinate | cytosol | 1.3.99.1 | WP_028867303.1 and WP_028867304.1 and WP_028867305.1 and WP_051368907.1 | -
Fumarase | Fumarate + H2O ⇌ L-Malate | cytosol | 4.2.1.2 | WP_028868455.1 or WP_028870141.1 | -
Malate dehydrogenase | L-Malate + NAD+ ⇌ H+ + NADH + Oxaloacetate | cytosol | 1.1.1.37 | WP_028867380.1 | -
Citrate synthase | Acetyl-CoA + H2O + Oxaloacetate → Citrate + CoA + H+ | cytosol | 2.3.3.3 | WP_028866938.1 | -
Aconitase | Citrate ⇌ Isocitrate | cytosol | 4.2.1.3 | WP_028867188.1 or WP_028867488.1 | -
Aconitase (half-reaction B, Isocitrate hydro-lyase) | Cis-Aconitate + H2O ⇌ Isocitrate | cytosol | 4.2.1.3 | WP_028867188.1 or WP_028867488.1 | -
Isocitrate dehydrogenase (NADP) | Isocitrate + NADP+ ⇌ 2-Oxoglutarate + CO2 + NADPH | cytosol | 1.1.1.42 | WP_028868656.1 | -
2-Oxogluterate dehydrogenase | 2-Oxoglutarate + CoA + NAD+ → CO2 + NADH + Succinyl-CoA | cytosol | 2.3.1.61 | WP_028866932.1 and WP_028866933.1 and WP_028867487.1 | -
Aconitase (half-reaction A, Citrate hydro-lyase) | Citrate ⇌ Cis-Aconitate + H2O | cytosol | 4.2.1.3 | WP_028867188.1 or WP_028867488.1 | -
Succinate dehydrogenase | FADH2 + Fumarate → FAD + Succinate | cytosol | 1.3.5.1 | WP_028866934.1 and WP_028866935.1 and WP_028866936.1 and WP_028866937.1 | -

Subsystem: Citric Acid Cycle